KBase model GCF_000767275.2: Butanoate metabolism
Organism: Fervidobacterium islandicum
3 reactions and 4 genes.
The model file names no subsystems; reactions are grouped by the subsystem or pathway that their identifiers have in BiGG, VMH, KEGG or MetaCyc, so a group may be only a fragment of its pathway.

1. rxn02527, EC 1.1.1.-
   NADH + H+ + Butanal ⇌ NAD + n-Butanol  (cytosol)
   Genes: NA23_RS09805
   KEGG R03544

2. Acetoacetate:CoA ligase (AMP-forming), EC 6.2.1.16
   ATP + CoA + Acetoacetate → PPi + AMP + H+ + Acetoacetyl-CoA  (cytosol)
   Genes: NA23_RS00530
   KEGG R01357

3. ATP:butanoate 1-phosphotransferase, EC 2.7.2.7
   ATP + Butyrate ⇌ ADP + Butanoylphosphate  (cytosol)
   Genes: NA23_RS02035 and NA23_RS02025
   KEGG R01688

Genes: NA23_RS09805, NA23_RS00530, NA23_RS02035, NA23_RS02025